Other glycan degradation - Haemophilus parainfluenzae
KEGG pathway hpr00511
Organism: Haemophilus parainfluenzae (Prokaryotes > Bacteria > other Gammaproteobacteria > Haemophilus)
Genes are placed on KEGG's reference pathway by orthology. The organism may not use every step.
Class: Metabolism > Glycan biosynthesis and metabolism

[Genes]
* PARA_19840: beta-D-galactosidase [K01190; EC 3.2.1.23]
